Pathway: Non-homologous end-joining - Luteitalea pratensis
KEGG pathway abac03450
Organism: Luteitalea pratensis (Prokaryotes > Bacteria > Acidobacteriota > Luteitalea)
Genes are placed on KEGG's reference pathway by orthology. The organism may not use every step.
Class: Genetic Information Processing > Replication and repair

Genes
  ykoV (LuPra_01423): putative DNA repair protein YkoV [K10979]
  LuPra_01422: Putative DNA ligase-like protein [K01971; EC 6.5.1.1]
  ykoU_2 (LuPra_01460): putative ATP-dependent DNA ligase YkoU [K01971; EC 6.5.1.1]
  LuPra_02362: Putative DNA ligase-like protein [K01971; EC 6.5.1.1]
  LuPra_02954: Putative DNA ligase-like protein [K01971; EC 6.5.1.1]
